EMBL GEMs Lutibacter profundi LP1: Riboflavin metabolism
Organism: Lutibacter profundi LP1
3 reactions and 3 genes.
The model file names no subsystems; reactions are grouped by the subsystem or pathway that their identifiers have in BiGG, VMH, KEGG or MetaCyc, so a group may be only a fragment of its pathway.

1. ACP1 FMN (ACP1_FMN), EC 3.1.3.2
   FMN + H2O -> Phosphate + Riboflavin  (cytosol)
   Genes: WP_068207184.1

2. GTP cyclohydrolase II (GTPCII)
   GTP + 3 H2O -> Formate + 2 H+ + Diphosphate + 2 5 Diamino 6 hydroxy 4 5 phosphoribosylamino pyrimidine  (cytosol)
   Genes: WP_068205585.1

3. Diaminohydroxyphosphoribosylaminopyrimidine deaminase (DHPPDA)
   H+ + H2O + 2 5 Diamino 6 hydroxy 4 5 phosphoribosylamino pyrimidine -> 5-Amino-6-(5'-phosphoribosylamino)uracil + Ammonium  (cytosol)
   Genes: WP_068211253.1